Path2Models BMID000000142314: genome-scale metabolic model of Candidatus Methylomirabilis oxyfera
Generated automatically from KEGG and MetaCyc with the SuBliMinaL Toolbox for the Path2Models project (PMID 24180668). The file also holds 802 placeholder transport steps without genes, one for each metabolite, which are not listed.

The model has 753 reactions, 1546 metabolites and 467 genes. Metabolites by compartment: intracellular 757, extracellular 756, biomass 33.
The model assigns no subsystems; reactions are grouped by the KEGG pathway of their KEGG reaction, so a group may be only a fragment of its pathway. Arrows are two-way because the pipeline did not curate directions.

Subsystems (reactions, genes):
- Purine metabolism: 67, 44
- Pyrimidine metabolism: 40, 31
- Glycolysis / Gluconeogenesis: 38, 38
- Cysteine and methionine metabolism: 30, 22
- Methane metabolism: 29, 50
- Amino sugar and nucleotide sugar metabolism: 29, 22
- Fatty acid biosynthesis: 28, 8
- Phenylalanine, tyrosine and tryptophan biosynthesis: 27, 16
- Pyruvate metabolism: 26, 30
- Arginine and proline metabolism: 26, 18
- Carbon fixation pathways in prokaryotes: 25, 37
- Citrate cycle (TCA cycle): 24, 23
- Nitrogen metabolism: 24, 19
- Glyoxylate and dicarboxylate metabolism: 23, 21
- Valine, leucine and isoleucine biosynthesis: 23, 11
- Aminoacyl-tRNA biosynthesis: 23, 25
- Reactions with no subsystem: 22, 36
- Alanine, aspartate and glutamate metabolism: 22, 17
- Carbon fixation in photosynthetic organisms: 21, 23
- Pentose phosphate pathway: 20, 18
- Glycine, serine and threonine metabolism: 19, 21
- Porphyrin and chlorophyll metabolism: 19, 16
- Valine, leucine and isoleucine degradation: 18, 16
- One carbon pool by folate: 18, 10
- Glycerophospholipid metabolism: 18, 13
- Pantothenate and CoA biosynthesis: 18, 15
- Folate biosynthesis: 18, 13
- Lipopolysaccharide biosynthesis: 17, 16
- Nicotinate and nicotinamide metabolism: 15, 12
- Fructose and mannose metabolism: 14, 13
- Starch and sucrose metabolism: 14, 15
- Terpenoid backbone biosynthesis: 13, 9
- Lysine biosynthesis: 13, 12
- Peptidoglycan biosynthesis: 13, 9
- Biotin metabolism: 13, 9
- Galactose metabolism: 11, 7
- Fatty acid degradation: 11, 6
- Sulfur metabolism: 11, 8
- Riboflavin metabolism: 10, 6
- Propanoate metabolism: 9, 10
- Ubiquinone and other terpenoid-quinone biosynthesis: 9, 7
- Histidine metabolism: 9, 10
- Selenocompound metabolism: 9, 7
- Thiamine metabolism: 9, 10
- Glutathione metabolism: 8, 5
- Butanoate metabolism: 8, 17
- Fatty acid elongation: 8, 4
- Streptomycin biosynthesis: 8, 10
- Phenylalanine metabolism: 7, 5
- Lipoic acid metabolism: 6, 3
- Inositol phosphate metabolism: 5, 3
- Biosynthesis of unsaturated fatty acids: 5, 5
- D-Glutamine and D-glutamate metabolism: 5, 7
- C5-Branched dibasic acid metabolism: 5, 8
- Tyrosine metabolism: 5, 5
- Polyketide sugar unit biosynthesis: 4, 6
- Glycerolipid metabolism: 4, 4
- Chloroalkane and chloroalkene degradation: 4, 3
- Carotenoid biosynthesis: 4, 2
- Sesquiterpenoid and triterpenoid biosynthesis: 4, 2
- Pentose and glucuronate interconversions: 3, 3
- Lysine degradation: 3, 5
- Tryptophan metabolism: 3, 5
- Benzoate degradation: 3, 5
- Glucosinolate biosynthesis: 3, 2
- Vitamin B6 metabolism: 3, 5
- Taurine and hypotaurine metabolism: 2, 5
- beta-Alanine metabolism: 2, 2
- Styrene degradation: 2, 3
- Novobiocin biosynthesis: 2, 4
- Isoquinoline alkaloid biosynthesis: 2, 3
- Tropane, piperidine and pyridine alkaloid biosynthesis: 2, 3
- D-Alanine metabolism: 2, 2
- Naphthalene degradation: 2, 1
- Aminobenzoate degradation: 2, 2
- Steroid biosynthesis: 2, 1
- Retinol metabolism: 2, 1
- Ascorbate and aldarate metabolism: 1, 1
- Synthesis and degradation of ketone bodies: 1, 2
- Cyanoamino acid metabolism: 1, 2
- Caprolactam degradation: 1, 1
- Benzoxazinoid biosynthesis: 1, 1
- Butirosin and neomycin biosynthesis: 1, 1
- Biosynthesis of vancomycin group antibiotics: 1, 2
- Tetracycline biosynthesis: 1, 1
- Aflatoxin biosynthesis: 1, 1
- Zeatin biosynthesis: 1, 1
- N-Glycan biosynthesis: 1, 1
- Biosynthesis of ansamycins: 1, 1
- Toluene degradation: 1, 1

Biomass reaction BIOMASS_REACTION: glycine + L-tyrosine zwitterion + L-aspartate(1-) + L-lysinium(1+) + L-threonine zwitterion + L-isoleucine zwitterion + L-leucine zwitterion + L-valine zwitterion + L-argininium(1+) + L-asparagine zwitterion + glutamate(1-) + L-glutamine zwitterion + L-proline + L-histidine zwitterion + L-alanine zwitterion + L-serine + L-cysteine zwitterion + L-methionine zwitterion + L-phenylalanine + L-tryptophan zwitterion + AMP + GMP(3-) + CMP + UMP(2-) + dAMP + dGMP(2-) + dCMP(2-) + dTMP + glycogen + ATP => ADP + phosphate + biomass